Organism: Coffea canephora
Source: MapMan bin assignment (PLAZA 5.0)

Genes assigned to this bin (1):
- Cc07_g13330

MapMan bin: Protein homeostasis > protein quality control > smallHsp holdase chaperone activities > class-PX protein
Identifier: 19.1.8.10
Parent bin: Protein homeostasis > protein quality control > smallHsp holdase chaperone activities
